# 950768 targets

Organism: Arabidopsis lyrata
Source: PlantRegMap
Method: promoter motif matches that lie in conserved elements or pass the FunTFBS conservation filter

Targets with a functional binding site (FunTFBS) (23):
317308, 320504, 936262, 950308, 937752, 488114, 475658, 930126, 320621, 318738, 927083, 488016, 942497, 931808, 937014, 950763, 481532, 324722, 484483, 487778, 914863, 894468, 940809

Targets with a motif in a conserved element (164):
478336, 925455, 489859, 473321, 484041, 472326, 923732, 493553, 951091, 952329, 490723, 933797, 470071, 897856, 471912, 925492, 471888, 475952, 475549, 356397, 939710, 328285, 482457, 887837, 314697,
908380, 948606, 472152, 477445, 920122, 483746, 472214, 490899, 483519, 488725, 483249, 914843, 917064, 476418, 932396, 933464, 496698, 313033, 491396, 470282, 471134, 495641, 927086, 472083, 492866,
489650, 479932, 473384, 471887, 484586, 937337, 935858, 900422, 946680, 484079, 492366, 315497, 326334, 496675, 947634, 943626, 475890, 490443, 323521, 490409, 333566, 497128, 321945, 471166, 931491,
485659, 483110, 946661, 473639, 938281, 493816, 475208, 492418, 920584, 311660, 907854, 931035, 903004, 346267, 912819, 914671, 944670, 348782, 475721, 899419, 471060, 489200, 491673, 496892, 479252,
940170, 935565, 481023, 483819, 490537, 475277, 903494, 896731, 480202, 944781, 320036, 489722, 494333, 476490, 932871, 484787, 488074, 927656, 486134, 925553, 474453, 476789, 907259, 476489, 315354,
940567, 473035, 319455, 941068, 933639, 494429, 944156, 325150, 489795, 496475, 949038, 487856, 907879, 887514, 315784, 493456, 318152, 315563, 926062, 490525, 492685, 490296, 491962, 472116, 935564,
888351, 496406, 945101, 495190, 470563, 490968, 492686, 912921, 344110, 923670, 941859, 488300, 477411, 938213
